Pyruvate oxidation in Lentisphaeria bacterium

Genome GCA_022009855.1 (Other_Bacteria); 6 of 10 orthologous groups present.

- AceF, Pyruvate/2-oxoglutarate dehydrogenase complex, dihydrolipoamide acyltransferase (E2) component (COG0508; EC 2.3.1.12): L6W00_13750 (UKI34338.1, 164 aa), L6W00_13755 (UKI34339.1, 275 aa)
- PorB, Pyruvate:ferredoxin oxidoreductase or related 2-oxoacid:ferredoxin oxidoreductase, beta subunit (COG1013; EC 1.2.7.1): L6W00_17420 (UKI29810.1, 493 aa)
- PorG, Pyruvate:ferredoxin oxidoreductase or related 2-oxoacid:ferredoxin oxidoreductase, gamma subunit (COG1014; EC 1.2.7.1): L6W00_17420 (UKI29810.1, 493 aa)
- AcoA, TPP-dependent pyruvate or acetoin dehydrogenase subunit alpha (COG1071; EC 1.2.4.1): L6W00_13765 (UKI34716.1, 299 aa), L6W00_13770 (UKI34340.1, 128 aa)
- PorD, Pyruvate:ferredoxin oxidoreductase or related 2-oxoacid:ferredoxin oxidoreductase, delta subunit (COG1144; EC 1.2.7.1): L6W00_19790 (UKI30194.1, 536 aa)
- PflD, Pyruvate-formate lyase (COG1882; EC 2.3.1.54): L6W00_00105 (UKI32079.1, 566 aa), L6W00_00930 (UKI34873.1, 349 aa), L6W00_00935 (UKI34874.1, 161 aa), L6W00_01600 (UKI34884.1, 103 aa), L6W00_02250 (UKI32434.1, 165 aa), L6W00_02255 (UKI34892.1, 76 aa), L6W00_04260 (UKI32778.1, 206 aa), L6W00_04270 (UKI32780.1, 516 aa), L6W00_13445 (UKI34286.1, 558 aa), L6W00_13455 (UKI34287.1, 99 aa), L6W00_15540 (UKI29493.1, 211 aa), L6W00_15545 (UKI29494.1, 513 aa), L6W00_19215 (UKI30111.1, 718 aa), L6W00_24665 (UKI34812.1, 397 aa), L6W00_24670 (UKI31012.1, 340 aa), L6W00_25265 (UKI31113.1, 144 aa), L6W00_25270 (UKI31114.1, 215 aa)
Not found in this genome: AcoB (COG0022), PorA (COG0674), AceE (COG2609), PDC1 (COG3961)
